# Fatty acid biosynthesis - Solibacillus silvestris StLB046
KEGG pathway siv00061
Organism: Solibacillus silvestris StLB046 (Prokaryotes > Bacteria > Bacilli > Solibacillus)
The steps and any description are KEGG's general ones. This genome's genes are matched to them by orthology.
Class: Metabolism > Lipid metabolism

[Fatty acid biosynthesis, elongation (module M00083, complete in this genome)]
(1) Acetyl-[acyl-carrier protein] + Malonyl-[acyl-carrier protein] => Acetoacetyl-[acp]. Acetyl-[acyl-carrier protein] + Malonyl-[acyl-carrier protein] <=> Acetoacetyl-[acp] + CO2 + Acyl-carrier protein (R04355, EC 2.3.1.179). Catalysed by 3-oxoacyl-[acyl-carrier-protein] synthase II: SSIL_3237.
(2) Acetoacetyl-[acp] <=> (3R)-3-Hydroxybutanoyl-[acyl-carrier protein]. (3R)-3-Hydroxybutanoyl-[acyl-carrier protein] + NADP+ <=> Acetoacetyl-[acp] + NADPH + H+ (R04533, EC 1.1.1.100). Catalysed by 3-oxoacyl-[acyl-carrier protein] reductase: fabG (SSIL_0556), SSIL_1840, SSIL_2927, fabG (SSIL_3034), fabG (SSIL_3627), SSIL_3684.
(3) (3R)-3-Hydroxybutanoyl-[acyl-carrier protein] <=> But-2-enoyl-[acyl-carrier protein]. (3R)-3-Hydroxybutanoyl-[acyl-carrier protein] <=> But-2-enoyl-[acyl-carrier protein] + H2O (R04428, EC 4.2.1.59). Catalysed by 3-hydroxyacyl-[acyl-carrier-protein] dehydratase: fabZ (SSIL_3360).
(4) But-2-enoyl-[acyl-carrier protein] <=> Butyryl-[acp]. Butyryl-[acp] + NAD+ <=> But-2-enoyl-[acyl-carrier protein] + NADH + H+ (R04429, EC 1.3.1.9). Catalysed by enoyl-[acyl-carrier protein] reductase I: SSIL_2744. Alternatively: Butyryl-[acp] + NADP+ <=> But-2-enoyl-[acyl-carrier protein] + NADPH + H+ (R04430, EC 1.3.1.10). Catalysed by enoyl-[acyl-carrier protein] reductase I: SSIL_2744.
(5) Butyryl-[acp] + Malonyl-[acyl-carrier protein] => 3-Oxohexanoyl-[acp]. Butyryl-[acp] + Malonyl-[acyl-carrier protein] <=> 3-Oxohexanoyl-[acp] + CO2 + Acyl-carrier protein (R04952, EC 2.3.1.179). Catalysed by 3-oxoacyl-[acyl-carrier-protein] synthase II: SSIL_3237.
(6) 3-Oxohexanoyl-[acp] <=> (3R)-3-Hydroxyhexanoyl-[acyl-carrier protein]. (3R)-3-Hydroxyhexanoyl-[acyl-carrier protein] + NADP+ <=> 3-Oxohexanoyl-[acp] + NADPH + H+ (R04953, EC 1.1.1.100). Catalysed by 3-oxoacyl-[acyl-carrier protein] reductase: fabG, SSIL_1840, SSIL_2927, SSIL_3684.
(7) (3R)-3-Hydroxyhexanoyl-[acyl-carrier protein] <=> trans-Hex-2-enoyl-[acp]. (3R)-3-Hydroxyhexanoyl-[acyl-carrier protein] <=> trans-Hex-2-enoyl-[acp] + H2O (R04954, EC 4.2.1.59). Catalysed by 3-hydroxyacyl-[acyl-carrier-protein] dehydratase: fabZ.
(8) trans-Hex-2-enoyl-[acp] <=> Hexanoyl-[acp]. Hexanoyl-[acp] + NAD+ <=> trans-Hex-2-enoyl-[acp] + NADH + H+ (R04955, EC 1.3.1.9). Catalysed by enoyl-[acyl-carrier protein] reductase I: SSIL_2744. Alternatively: Hexanoyl-[acp] + NADP+ <=> trans-Hex-2-enoyl-[acp] + NADPH + H+ (R04956, EC 1.3.1.10). Catalysed by enoyl-[acyl-carrier protein] reductase I: SSIL_2744.
(9) Hexanoyl-[acp] + Malonyl-[acyl-carrier protein] => 3-Oxooctanoyl-[acp]. Hexanoyl-[acp] + Malonyl-[acyl-carrier protein] <=> 3-Oxooctanoyl-[acp] + CO2 + Acyl-carrier protein (R04957, EC 2.3.1.179). Catalysed by 3-oxoacyl-[acyl-carrier-protein] synthase II: SSIL_3237.
(10) 3-Oxooctanoyl-[acp] <=> (3R)-3-Hydroxyoctanoyl-[acyl-carrier protein]. (3R)-3-Hydroxyoctanoyl-[acyl-carrier protein] + NADP+ <=> 3-Oxooctanoyl-[acp] + NADPH + H+ (R04536, EC 1.1.1.100). Catalysed by 3-oxoacyl-[acyl-carrier protein] reductase: fabG, SSIL_1840, SSIL_2927, SSIL_3684.
(11) (3R)-3-Hydroxyoctanoyl-[acyl-carrier protein] <=> trans-Oct-2-enoyl-[acp]. (3R)-3-Hydroxyoctanoyl-[acyl-carrier protein] <=> trans-Oct-2-enoyl-[acp] + H2O (R04537, EC 4.2.1.59). Catalysed by 3-hydroxyacyl-[acyl-carrier-protein] dehydratase: fabZ.
(12) trans-Oct-2-enoyl-[acp] <=> Octanoyl-[acp]. Octanoyl-[acp] + NAD+ <=> trans-Oct-2-enoyl-[acp] + NADH + H+ (R04958, EC 1.3.1.9). Catalysed by enoyl-[acyl-carrier protein] reductase I: SSIL_2744. Alternatively: Octanoyl-[acp] + NADP+ <=> trans-Oct-2-enoyl-[acp] + NADPH + H+ (R04959, EC 1.3.1.10). Catalysed by enoyl-[acyl-carrier protein] reductase I: SSIL_2744.
(13) Octanoyl-[acp] + Malonyl-[acyl-carrier protein] => 3-Oxodecanoyl-[acp]. Octanoyl-[acp] + Malonyl-[acyl-carrier protein] <=> 3-Oxodecanoyl-[acp] + CO2 + Acyl-carrier protein (R04960, EC 2.3.1.179). Catalysed by 3-oxoacyl-[acyl-carrier-protein] synthase II: SSIL_3237.
(14) 3-Oxodecanoyl-[acp] <=> (3R)-3-Hydroxydecanoyl-[acyl-carrier protein]. (3R)-3-Hydroxydecanoyl-[acyl-carrier protein] + NADP+ <=> 3-Oxodecanoyl-[acp] + NADPH (R04534, EC 1.1.1.100). Catalysed by 3-oxoacyl-[acyl-carrier protein] reductase: fabG, SSIL_1840, SSIL_2927, SSIL_3684.
(15) (3R)-3-Hydroxydecanoyl-[acyl-carrier protein] <=> trans-Dec-2-enoyl-[acp]. (3R)-3-Hydroxydecanoyl-[acyl-carrier protein] <=> trans-Dec-2-enoyl-[acp] + H2O (R04535, EC 4.2.1.59). Catalysed by 3-hydroxyacyl-[acyl-carrier-protein] dehydratase: fabZ.
(16) trans-Dec-2-enoyl-[acp] <=> Decanoyl-[acp]. Decanoyl-[acp] + NAD+ <=> trans-Dec-2-enoyl-[acp] + NADH + H+ (R04961, EC 1.3.1.9). Catalysed by enoyl-[acyl-carrier protein] reductase I: SSIL_2744. Alternatively: Decanoyl-[acp] + NADP+ <=> trans-Dec-2-enoyl-[acp] + NADPH + H+ (R04962, EC 1.3.1.10). Catalysed by enoyl-[acyl-carrier protein] reductase I: SSIL_2744.
(17) Decanoyl-[acp] + Malonyl-[acyl-carrier protein] => 3-Oxododecanoyl-[acp]. Decanoyl-[acp] + Malonyl-[acyl-carrier protein] <=> 3-Oxododecanoyl-[acp] + CO2 + Acyl-carrier protein (R04963, EC 2.3.1.179). Catalysed by 3-oxoacyl-[acyl-carrier-protein] synthase II: SSIL_3237.
(18) 3-Oxododecanoyl-[acp] <=> (3R)-3-Hydroxydodecanoyl-[acyl-carrier protein]. (3R)-3-Hydroxydodecanoyl-[acyl-carrier protein] + NADP+ <=> 3-Oxododecanoyl-[acp] + NADPH + H+ (R04964, EC 1.1.1.100). Catalysed by 3-oxoacyl-[acyl-carrier protein] reductase: fabG, SSIL_1840, SSIL_2927, SSIL_3684.
(19) (3R)-3-Hydroxydodecanoyl-[acyl-carrier protein] <=> trans-Dodec-2-enoyl-[acp]. (3R)-3-Hydroxydodecanoyl-[acyl-carrier protein] <=> trans-Dodec-2-enoyl-[acp] + H2O (R04965, EC 4.2.1.59). Catalysed by 3-hydroxyacyl-[acyl-carrier-protein] dehydratase: fabZ.
(20) trans-Dodec-2-enoyl-[acp] <=> Dodecanoyl-[acyl-carrier protein]. Dodecanoyl-[acyl-carrier protein] + NAD+ <=> trans-Dodec-2-enoyl-[acp] + NADH + H+ (R04724, EC 1.3.1.9). Catalysed by enoyl-[acyl-carrier protein] reductase I: SSIL_2744. Alternatively: Dodecanoyl-[acyl-carrier protein] + NADP+ <=> trans-Dodec-2-enoyl-[acp] + NADPH + H+ (R04725, EC 1.3.1.10). Catalysed by enoyl-[acyl-carrier protein] reductase I: SSIL_2744.
(21) Dodecanoyl-[acyl-carrier protein] + Malonyl-[acyl-carrier protein] => 3-Oxotetradecanoyl-[acp]. Dodecanoyl-[acyl-carrier protein] + Malonyl-[acyl-carrier protein] <=> 3-Oxotetradecanoyl-[acp] + CO2 + Acyl-carrier protein (R04726, EC 2.3.1.179). Catalysed by 3-oxoacyl-[acyl-carrier-protein] synthase II: SSIL_3237.
(22) 3-Oxotetradecanoyl-[acp] <=> (3R)-3-Hydroxytetradecanoyl-[acyl-carrier protein]. (3R)-3-Hydroxytetradecanoyl-[acyl-carrier protein] + NADP+ <=> 3-Oxotetradecanoyl-[acp] + NADPH + H+ (R04566, EC 1.1.1.100). Catalysed by 3-oxoacyl-[acyl-carrier protein] reductase: fabG, SSIL_1840, SSIL_2927, SSIL_3684.
(23) (3R)-3-Hydroxytetradecanoyl-[acyl-carrier protein] <=> trans-Tetradec-2-enoyl-[acp]. (3R)-3-Hydroxytetradecanoyl-[acyl-carrier protein] <=> trans-Tetradec-2-enoyl-[acp] + H2O (R04568, EC 4.2.1.59). Catalysed by 3-hydroxyacyl-[acyl-carrier-protein] dehydratase: fabZ.
(24) trans-Tetradec-2-enoyl-[acp] <=> Tetradecanoyl-[acp]. Tetradecanoyl-[acp] + NAD+ <=> trans-Tetradec-2-enoyl-[acp] + NADH + H+ (R04966, EC 1.3.1.9). Catalysed by enoyl-[acyl-carrier protein] reductase I: SSIL_2744. Alternatively: Tetradecanoyl-[acp] + NADP+ <=> trans-Tetradec-2-enoyl-[acp] + NADPH + H+ (R04967, EC 1.3.1.10). Catalysed by enoyl-[acyl-carrier protein] reductase I: SSIL_2744.
(25) Tetradecanoyl-[acp] + Malonyl-[acyl-carrier protein] => 3-Oxohexadecanoyl-[acp]. Tetradecanoyl-[acp] + Malonyl-[acyl-carrier protein] <=> 3-Oxohexadecanoyl-[acp] + CO2 + Acyl-carrier protein (R04968, EC 2.3.1.179). Catalysed by 3-oxoacyl-[acyl-carrier-protein] synthase II: SSIL_3237.
(26) 3-Oxohexadecanoyl-[acp] <=> (3R)-3-Hydroxypalmitoyl-[acyl-carrier protein]. (3R)-3-Hydroxypalmitoyl-[acyl-carrier protein] + NADP+ <=> 3-Oxohexadecanoyl-[acp] + NADPH + H+ (R04543, EC 1.1.1.100). Catalysed by 3-oxoacyl-[acyl-carrier protein] reductase: fabG, SSIL_1840, SSIL_2927, SSIL_3684.
(27) (3R)-3-Hydroxypalmitoyl-[acyl-carrier protein] <=> trans-Hexadec-2-enoyl-[acp]. (3R)-3-Hydroxypalmitoyl-[acyl-carrier protein] <=> trans-Hexadec-2-enoyl-[acp] + H2O (R04544, EC 4.2.1.59). Catalysed by 3-hydroxyacyl-[acyl-carrier-protein] dehydratase: fabZ.
(28) trans-Hexadec-2-enoyl-[acp] <=> Hexadecanoyl-[acp]. Hexadecanoyl-[acp] + NAD+ <=> trans-Hexadec-2-enoyl-[acp] + NADH + H+ (R04969, EC 1.3.1.9). Catalysed by enoyl-[acyl-carrier protein] reductase I: SSIL_2744. Alternatively: Hexadecanoyl-[acp] + NADP+ <=> trans-Hexadec-2-enoyl-[acp] + NADPH + H+ (R04970, EC 1.3.1.10). Catalysed by enoyl-[acyl-carrier protein] reductase I: SSIL_2744.

[Fatty acid biosynthesis, initiation (module M00082, complete in this genome)]
(1) Acetyl-CoA <=> Malonyl-CoA. ATP + Acetyl-CoA + HCO3- <=> ADP + Orthophosphate + Malonyl-CoA (R00742, EC 6.4.1.2). Catalysed by acetyl-CoA carboxylase, biotin carboxylase subunit: SSIL_1684; acetyl-CoA carboxylase carboxyl transferase subunit alpha: SSIL_1180; acetyl-CoA carboxylase carboxyl transferase subunit beta: SSIL_1179; acetyl-CoA carboxylase biotin carboxyl carrier protein: SSIL_1683, SSIL_3110.
(2) Malonyl-CoA => Malonyl-[acyl-carrier protein]. Malonyl-CoA + Acyl-carrier protein <=> CoA + Malonyl-[acyl-carrier protein] (R01626, EC 2.3.1.39). Catalysed by [acyl-carrier-protein] S-malonyltransferase: SSIL_3035.
(3) From the substrate of step 1: Acetyl-CoA => Acetyl-[acyl-carrier protein]. Reaction R01624. No gene is listed for this step.
(4) Acetyl-[acyl-carrier protein] + Malonyl-[acyl-carrier protein] => Acetoacetyl-[acp]. Reaction R04355 (SSIL_3237), as in step 1 of module M00083.
- Alternative to steps 3-4: Acetyl-CoA + Malonyl-[acyl-carrier protein] => Acetoacetyl-[acp]. Acetyl-CoA + Malonyl-[acyl-carrier protein] <=> Acetoacetyl-[acp] + CoA + CO2 (R10707, EC 2.3.1.180). Catalysed by 3-oxoacyl-[acyl-carrier-protein] synthase III: fabH (SSIL_3238), SSIL_3629.

[Further reactions]
- Hexadecanoic acid => Palmitoyl-CoA. ATP + Hexadecanoic acid + CoA <=> AMP + Palmitoyl-CoA + Diphosphate (R01280, EC 6.2.1.3). Catalysed by long-chain-fatty-acid---CoA ligase: SSIL_0588, SSIL_0724, SSIL_0926, SSIL_1251, SSIL_1834, SSIL_2621.
- Acyl-[acyl-carrier protein] + Malonyl-[acyl-carrier protein] => 3-Oxoacyl-[acyl-carrier protein]. Acyl-[acyl-carrier protein] + Malonyl-[acyl-carrier protein] <=> 3-Oxoacyl-[acyl-carrier protein] + CO2 + Acyl-carrier protein (R02768, EC 2.3.1.179). Catalysed by 3-oxoacyl-[acyl-carrier-protein] synthase II: SSIL_3237.
- 3-Oxoacyl-[acyl-carrier protein] <=> (3R)-3-Hydroxyacyl-[acyl-carrier protein]. (3R)-3-Hydroxyacyl-[acyl-carrier protein] + NADP+ <=> 3-Oxoacyl-[acyl-carrier protein] + NADPH + H+ (R02767, EC 1.1.1.100). Catalysed by 3-oxoacyl-[acyl-carrier protein] reductase: fabG, SSIL_1840, SSIL_2927, SSIL_3684.
- (3R)-3-Hydroxyacyl-[acyl-carrier protein] <=> trans-2,3-Dehydroacyl-[acyl-carrier protein]. (3R)-3-Hydroxyacyl-[acyl-carrier protein] <=> trans-2,3-Dehydroacyl-[acyl-carrier protein] + H2O (R10208, EC 4.2.1.59). Catalysed by 3-hydroxyacyl-[acyl-carrier-protein] dehydratase: fabZ.
- trans-2,3-Dehydroacyl-[acyl-carrier protein] <=> Acyl-[acyl-carrier protein]. Acyl-[acyl-carrier protein] + NAD+ <=> trans-2,3-Dehydroacyl-[acyl-carrier protein] + NADH + H+ (R01403, EC 1.3.1.9). Catalysed by enoyl-[acyl-carrier protein] reductase I: SSIL_2744.
- trans-2,3-Dehydroacyl-[acyl-carrier protein] <=> Acyl-[acyl-carrier protein]. Acyl-[acyl-carrier protein] + NADP+ <=> trans-2,3-Dehydroacyl-[acyl-carrier protein] + NADPH + H+ (R01404, EC 1.3.1.10). Catalysed by enoyl-[acyl-carrier protein] reductase I: SSIL_2744.
- Hexadecanoyl-[acp] + Malonyl-[acyl-carrier protein] => 3-Oxostearoyl-[acp]. Hexadecanoyl-[acp] + Malonyl-[acyl-carrier protein] <=> 3-Oxostearoyl-[acp] + Acyl-carrier protein + CO2 (R07762, EC 2.3.1.179). Catalysed by 3-oxoacyl-[acyl-carrier-protein] synthase II: SSIL_3237.
- 3-Oxostearoyl-[acp] <=> (3R)-3-Hydroxyoctadecanoyl-[acyl-carrier protein]. 3-Oxostearoyl-[acp] + NADPH + H+ <=> (3R)-3-Hydroxyoctadecanoyl-[acyl-carrier protein] + NADP+ (R07763, EC 1.1.1.100). Catalysed by 3-oxoacyl-[acyl-carrier protein] reductase: fabG, SSIL_1840, SSIL_2927, SSIL_3684.
- (3R)-3-Hydroxyoctadecanoyl-[acyl-carrier protein] <=> (2E)-Octadecenoyl-[acp]. (3R)-3-Hydroxyoctadecanoyl-[acyl-carrier protein] <=> (2E)-Octadecenoyl-[acp] + H2O (R07764, EC 2.3.1.-, 4.2.1.-). Catalysed by 3-hydroxyacyl-[acyl-carrier-protein] dehydratase: fabZ.
- (2E)-Octadecenoyl-[acp] <=> Octadecanoyl-[acyl-carrier protein]. (2E)-Octadecenoyl-[acp] + NADH + H+ <=> Octadecanoyl-[acyl-carrier protein] + NAD+ (R07765, EC 1.3.1.9). Catalysed by enoyl-[acyl-carrier protein] reductase I: SSIL_2744.
- Long-chain fatty acid => Long-chain acyl-CoA. ATP + Long-chain fatty acid + CoA <=> AMP + Diphosphate + Long-chain acyl-CoA (R00390, EC 6.2.1.3). Catalysed by long-chain-fatty-acid---CoA ligase: SSIL_0588, SSIL_0724, SSIL_0926, SSIL_1251, SSIL_1834, SSIL_2621.

[Compounds on the reference map, across all species]
Acetyl-CoA; Malonyl-CoA; Palmitoyl-CoA; Acyl-[acyl-carrier protein]; Acyl-carrier protein; Hexadecanoic acid; Malonate; Long-chain fatty acid; 3-Oxoacyl-[acyl-carrier protein]; trans-2,3-Dehydroacyl-[acyl-carrier protein]; (9Z)-Octadecenoic acid; Oleoyl-[acyl-carrier protein]; Malonyl-[acyl-carrier protein]; (3R)-3-Hydroxyacyl-[acyl-carrier protein]; Octadecanoic acid; Decanoic acid; Dodecanoic acid; Long-chain acyl-CoA; Acetyl-[acyl-carrier protein]; Octadecanoyl-[acyl-carrier protein]; cis-Dec-3-enoyl-[acp]; But-2-enoyl-[acyl-carrier protein]; (3R)-3-Hydroxybutanoyl-[acyl-carrier protein]; (3R)-3-Hydroxydecanoyl-[acyl-carrier protein]; (3R)-3-Hydroxyoctanoyl-[acyl-carrier protein]; (3R)-3-Hydroxypalmitoyl-[acyl-carrier protein]; (3R)-3-Hydroxytetradecanoyl-[acyl-carrier protein]; Dodecanoyl-[acyl-carrier protein]; Acetoacetyl-[acp]; Butyryl-[acp]; 3-Oxohexanoyl-[acp]; (3R)-3-Hydroxyhexanoyl-[acyl-carrier protein]; trans-Hex-2-enoyl-[acp]; Hexanoyl-[acp]; 3-Oxooctanoyl-[acp]; trans-Oct-2-enoyl-[acp]; Octanoyl-[acp]; 3-Oxodecanoyl-[acp]; trans-Dec-2-enoyl-[acp]; Decanoyl-[acp]; 3-Oxododecanoyl-[acp]; (3R)-3-Hydroxydodecanoyl-[acyl-carrier protein]; trans-Dodec-2-enoyl-[acp]; 3-Oxotetradecanoyl-[acp]; trans-Tetradec-2-enoyl-[acp]; Tetradecanoyl-[acp]; 3-Oxohexadecanoyl-[acp]; trans-Hexadec-2-enoyl-[acp]; Hexadecanoyl-[acp]; Octanoic acid; Tetradecanoic acid; (9Z)-Hexadecenoic acid; 3-Oxostearoyl-[acp]; (3R)-3-Hydroxyoctadecanoyl-[acyl-carrier protein]; (2E)-Octadecenoyl-[acp]; Hexadecenoyl-[acyl-carrier protein]; Long-chain acyl-[acyl-carrier protein]; n-7 Unsaturated acyl-[acyl-carrier protein]

[Modules complete in this genome]
- beta-Oxidation, acyl-CoA synthesis (M00086)
- Fatty acid biosynthesis, initiation (M00082)
- Fatty acid biosynthesis, elongation (M00083)

[Related pathways]
- Citrate cycle (TCA cycle); Fatty acid degradation; Mycolic acid biosynthesis; beta-Alanine metabolism; Glycerolipid metabolism; Glycerophospholipid metabolism; Pyruvate metabolism; Lipoic acid metabolism
